Type X secretion system in Poseidonibacter parvus LPB0137

Genome GCF_001956695.1 (Campylobacterota); 1 of 6 orthologous groups present.

- ChiX, Type X secretion system peptidoglycan hydrolase component ChiX (COG6078): LPB137_RS02640 (WP_083657075.1, 199 aa)
Not found in this genome: ChiW (COG6077), ChiY (COG6079), ChiZ (COG6080), LydA (COG6081), ZliS (COG3926)
